Organism: Fragaria vesca

Inferred computationally, by protein orthology, from the curated rice pathway; names of forms and residue numbers follow that pathway's proteins.

Steps in order:

1. porphobilinogen synthase
Inputs: 2 5-amino-levulinate
Outputs: PBG + 2 H2O
Compartment: plastid stroma
Enzyme or catalyst: mrna11195.1-v1.0-hybrid, porphobilinogen synthase activity (EC 4.2.1.24)
Where:
  5-amino-levulinate = 5-ammoniolevulinate
  PBG = porphobilinogen(1-)
Followed by: step 2

2. hydroxymethylbilane synthase
Inputs: 4 PBG + H2O
Outputs: 4 NH3 + HMBL
Compartment: plastid stroma
Enzyme or catalyst: Homologues of hydroxymethylbilane synthase (LOC_OS02G07230.1), hydroxymethylbilane synthase activity (EC 2.5.1.61)
Where:
  HMBL = preuroporphyrinogen(8-)
  Homologues of hydroxymethylbilane synthase (LOC_OS02G07230.1) = any of mrna00804.1-v1.0-hybrid, mrna00410.1-v1.0-hybrid

Participating genes (3): mrna00410.1-v1.0-hybrid, mrna00804.1-v1.0-hybrid, mrna11195.1-v1.0-hybrid

These steps make up the pathway: Tetrapyrrole biosynthesis I
Plant Reactome R-FVE-4827054; GO: tetrapyrrole biosynthetic process (GO:0033014)

Part of: Cofactor biosyntheses